# Protein export - Deinococcus gobiensis
KEGG pathway dgo03060
Organism: Deinococcus gobiensis (Prokaryotes > Bacteria > Deinococcota > Deinococcus)
The steps and any description are KEGG's general ones. This genome's genes are matched to them by orthology.
Class: Genetic Information Processing > Folding, sorting and degradation

[Genes]
secY (DGo_CA2570): Preprotein translocase secY subunit [K03076]
secE (DGo_CA1142): Preprotein translocase, SecE subunit [K03073]
DGo_CA1698: hypothetical protein [K03075]
DGo_CA1367: Protein-export membrane protein, putative [K12257]
DGo_CA1238: 60 kDa inner membrane insertion protein [K03217]
DGo_CA1215: Protein translocase subunit secA [K03070; EC 7.4.2.8]
DGo_CA1025: Signal recognition particle GTPase [K03106; EC 3.6.5.4]
tsy (DGo_CA0264): Signal recognition particle-docking protein FtsY [K03110]
DGo_CA0405: Twin-arginine translocation protein, TatA/E family [K03116]
DGo_CA0928: hypothetical protein [K03116]
tatA (DGo_CA2352): Sec-independent protein translocase protein tatA/E-like protein [K03116]
DGo_CA2353: Sec-independent protein translocase component TatA/E family [K03116]
tatC (DGo_CA2354): Sec-independent protein translocase protein TatC, putative [K03118]
DGo_CA0497: Signal peptidase I [K03100; EC 3.4.21.89]
DGo_CA1415: Signal peptidase I [K03100; EC 3.4.21.89]
DGo_CA1925: Signal peptidase I [K03100; EC 3.4.21.89]
lspA (DGo_CA2808): Lipoprotein signal peptidase [K03101; EC 3.4.23.36]
lspA (DGo_PC0198): Lipoprotein signal peptidase [K03101; EC 3.4.23.36]
DGo_PC0216: Lipoprotein signal peptidase [K03101; EC 3.4.23.36]
